Heme O biosynthesis in Caballeronia sordidicola

Class: Porphyrin-containing compound metabolism. Proteins placed by automatic annotation (unreviewed entries).

Sub-pathway: heme O from protoheme
Step 1 of 1: heme o synthase (EC 2.5.1.141). Genes: ctaB (AWB64_00795, A0A158F6X4), ctaB (BSU04_39295, A0A226WP79), ctaB (PAMC26510_37175, A0A242M458)
  heme b + (2E,6E)-farnesyl diphosphate + H2O = Fe(II)-heme o + diphosphate [RHEA:28070]
